Organism: Panacibacter ginsenosidivorans. Proteins placed by automatic annotation (unreviewed entries).

Sub-pathway: N(2)-acetyl-L-ornithine from L-glutamate
Step 2 of 4: acetylglutamate kinase (EC 2.7.2.8). Genes: argB (FRZ67_13500, A0A5B8VB91)
  N-acetyl-L-glutamate + ATP = N-acetyl-L-glutamyl 5-phosphate + ADP [RHEA:14629]
Step 3 of 4: N-acetyl-gamma-glutamyl-phosphate reductase (EC 1.2.1.38). Genes: argC (FRZ67_13515, A0A5B8VC58)
  N-acetyl-L-glutamate 5-semialdehyde + phosphate + NADP(+) = N-acetyl-L-glutamyl 5-phosphate + NADPH + H(+) [RHEA:21588]

Sub-pathway: carbamoyl phosphate from bicarbonate
Step 1 of 1: carbamoyl-phosphate synthase (glutamine-hydrolyzing) (EC 6.3.5.5). Genes: carA (FRZ67_07745, A0A5B8V8N2)
  hydrogencarbonate + L-glutamine + 2 ATP + H2O = carbamoyl phosphate + L-glutamate + 2 ADP + phosphate + 2 H(+) [RHEA:18633]
  L-glutamine + H2O = L-glutamate + NH4(+) [RHEA:15889]

Sub-pathway: L-arginine from L-ornithine and carbamoyl phosphate
Step 3 of 3: argininosuccinate lyase (EC 4.3.2.1). Genes: argH (FRZ67_13490, A0A5B8VBG3)
  2-(N(omega)-L-arginino)succinate = fumarate + L-arginine [RHEA:24020]

Not placed at a step:
Member: N-succinylornithine carbamoyltransferase (EC 2.1.3.11). Genes: argF' (FRZ67_13505, A0A5B8VA02)
  N(2)-succinyl-L-ornithine + carbamoyl phosphate = N(2)-succinyl-L-citrulline + phosphate + H(+) [RHEA:25884]
Other members. Genes: argG (FRZ67_13525, A0A5B8VDB8)

Pathway: L-arginine biosynthesis (amino-acid biosynthesis) in Panacibacter ginsenosidivorans.
